AGORA2 Lautropia mirabilis ATCC 51599: Reactions with no subsystem
Organism: Lautropia mirabilis ATCC 51599
1 reaction.

reaction | equation | compartment | EC | gene rule | PMID
biomass472 | 0.0030965 10-Formyltetrahydrofolate + 0.0030965 2-Demethylmenaquinone 8 + 0.0030965 5-Methyltetrahydrofolate + 0.0030965 acyl carrier protein + 0.025011 Peptidoglycan polymer (n subunits) + 0.0030965 Adenosylcobalamin + 0.42793 L-alanine + 0.0030965 S-Adenosyl-L-methionine + 0.2467 L-arginine + 0.20083 L-asparagine + 0.20083 L-aspartate + 40.1102 ATP + 0.0030965 calcium(2+) + 0.0030965 Chloride + 0.010648 cardiolipin (tetraoctadecanoyl, n-C18:0) + 0.010648 cardiolipin (14-methyl-hexadecanoyl, anteiso-C17) + 0.010648 cardiolipin (15-methyl-hexadecanoyl, iso-C17) + 0.0030965 CoA + 0.0030965 Co2+ + 0.025011 core oligosaccharide lipid A + 0.084104 CTP + 0.0030965 Cu2+ + 0.076146 L-cysteine + 0.011126 dATP + 0.02091 dCTP + 0.02091 dGTP + DNA replication + 0.02504 dTDP-L-rhamnose + 0.011126 dTTP + 0.0030965 FAD + 0.0030965 Fe2+ + 0.0030965 Fe3+ + 0.21909 L-glutamine + 0.21909 L-glutamate + 0.50987 Glycine + 0.0030965 Reduced glutathione + 0.13541 GTP + 35.5403 H2O + 0.079264 L-histidine + 0.2418 L-isoleucine + 0.0030965 potassium + 0.02504 KDO(2)-lipid IV(A) with laurate + 0.37539 L-leucine + 0.28544 L-lysine + 0.1278 L-methionine + 0.0030965 magnesium + 0.0030965 Mn2+ + 0.0030965 Menaquinone 8 + 0.0030965 NAD+ + 0.0030965 NADP+ + 0.010648 phosphatidylethanolamine (dioctadecanoyl, n-C18:0) + 0.010648 Phosphatidylethanolamine (14-methyl-hexadecanoyl, anteiso-C17) + 0.010648 Phosphatidylethanolamine (15-methyl-hexadecanoyl, iso-C17) + 0.010648 Phosphatidylglycerol (dioctadecanoyl, n-C18:0) + 0.010648 Phosphatidylglycerol (14-methyl-hexadecanoyl, anteiso-C17) + 0.010648 Phosphatidylglycerol (15-methyl-hexadecanoyl, iso-C17) + 0.15452 L-phenylalanine + 0.0030965 Protoheme + 0.18435 L-proline + Protein biosynthesis + 0.0030965 Putrescine + 0.0030965 Pyridoxal 5-phosphate + 0.0030965 Ubiquinone-8 + 0.0030965 Riboflavin + RNA transcription + 0.17946 L-serine + 0.0030965 Siroheme + 0.0030965 sulfate + 0.0030965 Spermidine + 0.0030965 5,6,7,8-Tetrahydrofolate + 0.0030965 Thiamine diphosphate + 0.21107 L-threonine + 0.047202 L-tryptophan + 0.12068 L-tyrosine + 0.025011 Undecaprenyl diphosphate + 0.090832 UTP + 0.35223 L-valine + 0.0030965 Zinc -> 0.025011 Peptidoglycan polymer (n-1 subunits) + 40 ADP + 0.0030965 apoprotein + Produced biomass + 0.0030965 Cobinamide + 0.0030965 5,6-Dimethylbenzimidazole + 40 H+ + 39.9969 phosphate + 0.48459 Diphosphate | cytoplasm | - | - | -